One subsystem of AGORA2 Eubacterium biforme DSM 3989, a genome-scale metabolic model of Eubacterium biforme DSM 3989, version 2.01: 30 reactions and 25 genes.

1. 6-phospho-beta-glucosidase, EC 3.2.1.86
   H2O + Salicin 6-phosphate → 2-(Hydroxymethyl)phenol + D-Glucose 6-phosphate  (cytosol)
   Genes: 518637.5.peg.1054

2. alpha-D-Glucose 6-phosphate ketol-isomerase, EC 5.3.1.9
   D-Glucose 6-phosphate ⇌ beta-D-glucose 6-phosphate  (cytosol)
   Genes: 518637.5.peg.1107

3. beta-D-Glucose 6-phosphate ketol-isomerase, EC 5.3.1.9
   beta-D-glucose 6-phosphate ⇌ D-Fructose 6-phosphate  (cytosol)
   Genes: 518637.5.peg.1107

4. Phosphofructokinase, EC 2.7.1.11
   ATP + D-Fructose 6-phosphate → ADP + D-Fructose 1,6-bisphosphate + H+  (cytosol)
   Genes: 518637.5.851_22.peg

5. Fructose-Bisphosphate Aldolase, EC 4.1.2.13
   D-Fructose 1,6-bisphosphate ⇌ Dihydroxyacetone phosphate + Glyceraldehyde 3-phosphate  (cytosol)
   Genes: 518637.5.783_5.peg

6. Triose-Phosphate Isomerase, EC 5.3.1.1
   Dihydroxyacetone phosphate ⇌ Glyceraldehyde 3-phosphate  (cytosol)
   Genes: 518637.5.359_45.peg

7. Glyceraldehyde-3-Phosphate Dehydrogenase, EC 1.2.1.12, 1.2.1.59
   Glyceraldehyde 3-phosphate + NAD+ + phosphate ⇌ 3-Phospho-D-glyceroyl phosphate + H+ + NADH  (cytosol)
   Genes: 518637.5.2041_11.peg

8. Phosphoglycerate Kinase, EC 2.7.2.3
   3-Phospho-D-glycerate + ATP ⇌ 3-Phospho-D-glyceroyl phosphate + ADP  (cytosol)
   Genes: 518637.5.360_30.peg

9. Pyrophosphate--fructose 6-phosphate 1-phosphotransferase, beta subunit (EC 2.7.1.90)
   D-Fructose 6-phosphate + Diphosphate → D-Fructose 1,6-bisphosphate + H+ + phosphate  (cytosol)
   Genes: 518637.5.1796_26.peg

10. Glucose-6-Phosphate Isomerase, EC 5.3.1.9
   D-Glucose 6-phosphate ⇌ D-Fructose 6-phosphate  (cytosol)
   Genes: 518637.5.1107_27.peg or 518637.5.911_28.peg

11. phosphoglucomutase, EC 5.4.2.2
   beta D-Glucose 1-phosphate ⇌ beta-D-glucose 6-phosphate  (cytosol)
   Genes: 518637.5.peg.1825

12. Phosphoglucomutase, EC 5.4.2.2, 5.4.2.5, 5.4.2.8
   D-Glucose 1-phosphate ⇌ D-Glucose 6-phosphate  (cytosol)

13. Salicin 6 phosphate glucohydrolase, EC 3.2.1.86
   H2O + Salicin 6-phosphate → 2-(Hydroxymethyl)phenol + beta-D-glucose 6-phosphate  (cytosol)
   Genes: 518637.5.peg.1054

14. Arbutin 6-phosphate glucohydrolase, EC 3.2.1.86
   Arbutin 6-phosphate + H2O → D-Glucose 6-phosphate + Hydroquinone  (cytosol)
   Genes: 518637.5.peg.1054

15. Arbutin 6-phosphate glucohydrolase, EC 3.2.1.86
   Arbutin 6-phosphate + H2O → beta-D-glucose 6-phosphate + Hydroquinone  (cytosol)
   Genes: 518637.5.peg.1054

16. alcohol dehydrogenase (ethanol), EC 1.1.1.1, 1.1.1.71
   Ethanol + NAD+ ⇌ Acetaldehyde + H+ + NADH  (cytosol)
   Genes: 518637.5.peg.2243

17. Aldehyde Dehydrogenase (Acetaldehyde, NAD), EC 1.2.1.3, 1.2.1.5
   Acetaldehyde + H2O + NAD+ → Acetate + 2 H+ + NADH  (cytosol)
   Genes: 518637.5.peg.2244

18. 6-phospho-beta-glucosidase, EC 3.2.1.86
   6-Phospho-beta-D-glucosyl-(1,4)-D-glucose + H2O → D-Glucose 6-phosphate + D-glucose  (cytosol)
   Genes: 518637.5.peg.1054

19. aldose 1-epimerase (glucose), reversible, EC 5.1.3.3
   beta D-glucose ⇌ D-glucose  (cytosol)
   Genes: 518637.5.peg.1823

20. Hexokinase (D-Glucose:ATP), EC 2.7.1.1, 2.7.1.2
   ATP + D-glucose → ADP + D-Glucose 6-phosphate + H+  (cytosol)
   Genes: 518637.5.peg.979

21. Enolase, EC 4.2.1.11
   D-Glycerate 2-phosphate ⇌ H2O + Phosphoenolpyruvate  (cytosol)
   Genes: 518637.5.1876_3.peg

22. Pyruvate Kinase, EC 2.7.1.40
   ADP + H+ + Phosphoenolpyruvate → ATP + Pyruvate  (cytosol)
   Genes: 518637.5.850_36.peg

23. L-Lactate Dehydrogenase, EC 1.1.1.27
   L-lactate + NAD+ ⇌ H+ + NADH + Pyruvate  (cytosol)
   Genes: 518637.5.peg.1452 or 518637.5.peg.39 or 518637.5.peg.736

24. Pyruvate,phosphate dikinase., EC 2.7.9.1
   ATP + phosphate + Pyruvate → AMP + H+ + Phosphoenolpyruvate + Diphosphate  (cytosol)
   Genes: 518637.5.peg.1063

25. fructose-1-phosphate kinase, EC 2.7.1.56
   ATP + D-Fructose 1-phosphate → ADP + D-Fructose 1,6-bisphosphate + H+  (cytosol)
   Genes: 518637.5.peg.2261

26. glucose-1-phosphate adenylyltransferase, EC 2.7.7.27
   ATP + D-Glucose 1-phosphate + H+ → ADP alpha-D-glucoside(2-) + Diphosphate  (cytosol)
   Genes: 518637.5.peg.2033 and 518637.5.peg.2034

27. ATPD-glucose 6-phosphotransferase, EC 2.7.1.1
   ATP + beta D-glucose → ADP + beta-D-glucose 6-phosphate + H+  (cytosol)
   Genes: 518637.5.peg.979

28. Phosphofructokinase, EC 2.7.1.11
   ATP + D-Tagatose 6-phosphate → ADP + H+ + D-Tagatose 1,6-biphosphate  (cytosol)
   Genes: 518637.5.peg.2261 or 518637.5.peg.851

29. Phosphoglycerate Mutase, EC 5.4.2.1, 5.4.2.11, 5.4.2.12
   D-Glycerate 2-phosphate ⇌ 3-Phospho-D-glycerate  (cytosol)

30. D-Glyceraldehyde:NAD+ Oxidoreductase Ec:1.2.1.3
   D-Glyceraldehyde + H2O + NAD+ ⇌ D-glycerate + 2 H+ + NADH  (cytosol)
   Genes: 518637.5.peg.2244

Genes: 518637.5.peg.1054, 518637.5.peg.2243, 518637.5.peg.2244, 518637.5.1876_3.peg, 518637.5.783_5.peg, 518637.5.peg.2261, 518637.5.peg.1107, 518637.5.peg.1823, 518637.5.2041_11.peg, 518637.5.peg.2033, 518637.5.peg.2034, 518637.5.peg.979, 518637.5.peg.1452, 518637.5.peg.39, 518637.5.peg.736, 518637.5.851_22.peg, 518637.5.1796_26.peg, 518637.5.peg.851, 518637.5.1107_27.peg, 518637.5.911_28.peg, 518637.5.360_30.peg, 518637.5.peg.1825, 518637.5.peg.1063, 518637.5.850_36.peg, 518637.5.359_45.peg

Subsystem: Glycolysis/gluconeogenesis